AGORA2 Micrococcus luteus trpE16: Urea cycle
Organism: Micrococcus luteus trpE16
6 reactions and 4 genes.
Reactions are grouped by the subsystem they have in other AGORA2 strains.

- Acetyl-CoA + L-glutamate => N-acetyl-L-glutamate(2-) + CoA + H+ in the cytoplasm. N-acetylglutamate synthase (EC 2.3.1.1), encoded by Micrococcus_luteus_trpE16__.RAST.CDS.155.
- 2-acetamido-5-oxopentanoate + NADP+ + phosphate <=> N-acetyl-L-gamma-glutamyl phosphate(3-) + H+ + NADPH in the cytoplasm. N-acetyl-g-glutamyl-phosphate reductase (EC 1.2.1.38), encoded by Micrococcus_luteus_trpE16__.RAST.CDS.1425.
- L-Glutamate 5-semialdehyde => 1-Pyrroline-5-carboxylate + H2O + H+ in the cytoplasm. L-Glutamate 5-Semialdehyde Dehydratase (Spontaneous), no gene assigned.
- Carbamoyl phosphate + Ornithine <=> L-citrulline + H+ + phosphate in the cytoplasm. ornithine carbamoyltransferase (EC 2.1.3.3), encoded by Micrococcus_luteus_trpE16__.RAST.CDS.1421.
- H+ + Ornithine => CO2 + Putrescine in the cytoplasm. Ornithine Decarboxylase (EC 4.1.1.17), no gene assigned.
- S-Adenosylmethioninamine + Putrescine => 5-Methylthioadenosine + H+ + Spermidine in the cytoplasm. Spermidine Synthase (EC 2.5.1.16), encoded by Micrococcus_luteus_trpE16__.RAST.CDS.2252.